# Redox homeostasis > glutathione-based redox regulation > glutathione degradation > deaminated-glutathione amidase

Organism: Eucalyptus grandis
Source: MapMan bin assignment (PLAZA 5.0)

Genes assigned to this bin (1):
- Eucgr.G02782

Identifier: 10.3.2.3
Parent bin: Redox homeostasis > glutathione-based redox regulation > glutathione degradation
